AGORA2 Rubrobacter xylanophilus DSM 9941: Inositol phosphate metabolism
Organism: Rubrobacter xylanophilus DSM 9941
11 reactions and 10 genes.

1. Myo-inositol-1-phosphate isomerase (MI1PI), EC 5.5.1.4
   1D-myo-inositol 1-phosphate(2-) <=> D-Glucose 6-phosphate  (cytosol)
   Genes: RXYL_RS03430 or RXYL_RS06165

2. Myo-Inositol 1-Phosphatase (MI1PP), EC 3.1.3.25
   H2O + 1D-myo-inositol 1-phosphate(2-) => myo-inositol + phosphate  (cytosol)
   Genes: RXYL_RS07875

3. inositol 2 dehydrogenase (INS2D), EC 1.1.1.18
   myo-inositol + NAD+ => 2-Inosose + H+ + NADH  (cytosol)
   Genes: RXYL_RS08765 or RXYL_RS08795 or RXYL_RS08775

4. 2-Inosose dehydratase (2INSD), EC 4.2.1.44
   2-Inosose => D-2,3-Diketo 4-deoxy-epi-inositol + H2O  (cytosol)
   Genes: RXYL_RS08760

5. D-2,3-Diketo 4-deoxy-epi-inositol dehydratase (DKDID), EC 3.7.1
   D-2,3-Diketo 4-deoxy-epi-inositol + H2O => 2-deoxy-5-keto-D-gluconic acid + H+  (cytosol)
   Genes: RXYL_RS08740

6. 5-deoxy-glucuronate isomerase (EC 5.3.1.-) (5DGCLURI), EC 5.3.1.30
   5-Deoxy glucuronic acid <=> 2-deoxy-5-keto-D-gluconic acid  (cytosol)
   Genes: RXYL_RS08735

7. 2-Deoxy-5-Keto-D-gluconate kinase (D5KGK), EC 2.7.1.92
   ATP + 2-deoxy-5-keto-D-gluconic acid => ADP + 6-phosphonato-5-dehydro-2-deoxy-D-gluconate(3-) + H+  (cytosol)
   Genes: RXYL_RS08735 and RXYL_RS08790

8. 2-Deoxy-5-keto-D-gluconate 6-phosphate aldolase (D5KGPA), EC 4.1.2.29
   6-phosphonato-5-dehydro-2-deoxy-D-gluconate(3-) => Dihydroxyacetone phosphate + 3-oxopropanoate  (cytosol)

9. D-2,3-Dikety 4-deoxy-epi-inisitol dehydratase (DKDID2), EC 3.7.1.22
   D-2,3-Diketo 4-deoxy-epi-inositol + H2O => 5-Deoxy glucuronic acid + H+  (cytosol)
   Genes: RXYL_RS08740

10. Myo-Inositol 3-Phosphatase (MI3PP), EC 3.1.3.25
   H2O + 1D-myo-inositol 3-phosphate(2-) => myo-inositol + phosphate  (cytosol)
   Genes: RXYL_RS07875

11. Myo-Inositol 4-Phosphatase (MI4PP), EC 3.1.3.25
   H2O + 1D-myo-inositol 4-phosphate(2-) => myo-inositol + phosphate  (cytosol)
   Genes: RXYL_RS07875

Genes: RXYL_RS08760, RXYL_RS08735, RXYL_RS08790, RXYL_RS08740, RXYL_RS08765, RXYL_RS08795, RXYL_RS08775, RXYL_RS03430, RXYL_RS06165, RXYL_RS07875